Chromatin organisation > DNA methylation > RNA-independent DNA methylation > DNA methyltransferase (MET)
Glycine max, MapMan bin assignment (PLAZA 5.0)

Identifier: 12.5.2.2
Parent bin: Chromatin organisation > DNA methylation > RNA-independent DNA methylation

Genes assigned to this bin (2):
- LOC100797667 (DNA (cytosine-5)-methyltransferase 1)
- LOC100802765 (DNA (cytosine-5)-methyltransferase 1)
